# Glycerophospholipid metabolism - Manduca sexta (tobacco hornworm)
KEGG pathway msex00564
Organism: Manduca sexta (tobacco hornworm) (Eukaryotes > Animals > Insects > Lepidoptera)
Projected from a reference pathway through KEGG orthologs, so not all of it need apply to this organism.
Class: Metabolism > Lipid metabolism

## Phosphatidylcholine (PC) biosynthesis, choline => PC (module M00090, complete in this genome)
(1) Choline => Choline phosphate. ATP + Choline <=> ADP + Choline phosphate (R01021, EC 2.7.1.32). Catalysed by choline/ethanolamine kinase: 115447027.
(2) Choline phosphate => CDP-choline. CTP + Choline phosphate <=> Diphosphate + CDP-choline (R01890, EC 2.7.7.15). Catalysed by choline-phosphate cytidylyltransferase: 115446977, 119192931.
(3) CDP-choline => Phosphatidylcholine. CDP-choline + 1,2-Diacyl-sn-glycerol <=> CMP + Phosphatidylcholine (R01321, EC 2.7.8.2). Catalysed by choline/ethanolamine phosphotransferase: bbc (115444947).

## Phosphatidylethanolamine (PE) biosynthesis, ethanolamine => PE (module M00092, complete in this genome)
(1) Ethanolamine => Ethanolamine phosphate. ATP + Ethanolamine <=> ADP + Ethanolamine phosphate (R01468, EC 2.7.1.82). Catalysed by ethanolamine kinase: 115451375, 115452994; choline/ethanolamine kinase: 115447027.
(2) Ethanolamine phosphate => CDP-ethanolamine. CTP + Ethanolamine phosphate <=> Diphosphate + CDP-ethanolamine (R02038, EC 2.7.7.14). Catalysed by ethanolamine-phosphate cytidylyltransferase: Pect (115440026).
(3) CDP-ethanolamine => Phosphatidylethanolamine. CDP-ethanolamine + 1,2-Diacyl-sn-glycerol <=> CMP + Phosphatidylethanolamine (R02057, EC 2.7.8.1). Catalysed by ethanolaminephosphotransferase: 115444494, 115445415, 115451904; choline/ethanolamine phosphotransferase: bbc.

## Phosphatidylethanolamine (PE) biosynthesis, PA => PS => PE (module M00093, partly present)
(1) Phosphatidate => CDP-diacylglycerol. CTP + Phosphatidate <=> Diphosphate + CDP-diacylglycerol (R01799, EC 2.7.7.41). Catalysed by phosphatidate cytidylyltransferase: Cds (115451828).
(2) CDP-diacylglycerol => Phosphatidylserine. Reaction R01800. No gene is listed for this step.
(3) Phosphatidylserine => Phosphatidylethanolamine. Phosphatidylserine <=> Phosphatidylethanolamine + CO2 (R02055, EC 4.1.1.65). Catalysed by phosphatidylserine decarboxylase: Pisd (115452825).

## Further reactions
* Choline => Acetylcholine. Acetyl-CoA + Choline <=> CoA + Acetylcholine (R01023, EC 2.3.1.6). Catalysed by choline O-acetyltransferase: 115442233, 119190107.
* Acetylcholine => Choline. Acetylcholine + H2O <=> Choline + Acetate (R01026, EC 3.1.1.7). Catalysed by acetylcholinesterase: 115447695, ace1 (115448805), 119188427, ace2 (115444065), 115446252.
* Phosphatidylcholine => Phosphatidate. Phosphatidylcholine + H2O <=> Phosphatidate + Choline (R01310, EC 3.1.4.4). Catalysed by phospholipase D1/2: Pld (115454408); phospholipase D3/4: 115446182.
* Phosphatidate => 1,2-Diacyl-sn-glycerol. Phosphatidate + H2O <=> 1,2-Diacyl-sn-glycerol + Orthophosphate (R02239, EC 3.1.3.4). Catalysed by phospholipid phosphatase: 115453787, 115446525, 115446191, 115446202, 115446206, 115446527; phosphatidate phosphatase LPIN: Lpin (115444956); diacylglycerol diphosphate phosphatase / phosphatidate phosphatase: 115447976, 115450756.
* 1,2-Diacyl-sn-glycerol => Phosphatidate. ATP + 1,2-Diacyl-sn-glycerol <=> ADP + Phosphatidate (R02240, EC 2.7.1.107). Catalysed by diacylglycerol kinase (ATP): 115447848, 119192021, Dgkepsilon (115440369), Dgk (115441588), rdgA (115442604), 115447482, 119188511.
* Phosphatidylcholine => 1-Acyl-sn-glycero-3-phosphocholine. Phosphatidylcholine + H2O <=> 1-Acyl-sn-glycero-3-phosphocholine + Fatty acid (R01315, EC 3.1.1.4). Catalysed by secretory phospholipase A2: 115452722, 119192173, GXIVsPLA2 (115455851), 115456044, 115447473; phospholipase B1, membrane-associated: 115448137; calcium-independent phospholipase A2: iPLA2-VIA (115441201).
* 1-Acyl-sn-glycero-3-phosphocholine => Phosphatidylcholine. Acyl-CoA + 1-Acyl-sn-glycero-3-phosphocholine <=> CoA + Phosphatidylcholine (R01318, EC 2.3.1.23). Catalysed by lysophosphatidylcholine acyltransferase / lyso-PAF acetyltransferase: LPCAT (115452829); lysophospholipid acyltransferase 5: nes (115444862).
* 1-Acyl-sn-glycero-3-phosphocholine => sn-Glycero-3-phosphocholine. 1-Acyl-sn-glycero-3-phosphocholine + H2O <=> sn-Glycero-3-phosphocholine + Fatty acid (R02746, EC 3.1.1.5). Catalysed by lysophospholipase III: 115443568; phospholipase B1, membrane-associated: 115448137; lysophospholipid hydrolase: sws (115443341).
* sn-Glycero-3-phosphocholine => sn-Glycerol 3-phosphate + Choline. sn-Glycero-3-phosphocholine + H2O <=> Choline + sn-Glycerol 3-phosphate (R01030, EC 3.1.4.2, 3.1.4.46). Catalysed by glycerophosphoryl diester phosphodiesterase: Glpq (115449201); glycerophosphocholine phosphodiesterase GPCPD1: 115440996.
* sn-Glycerol 3-phosphate <=> Glycerone phosphate. sn-Glycerol 3-phosphate + NAD+ <=> Glycerone phosphate + NADH + H+ (R00842, EC 1.1.1.8). Catalysed by glycerol-3-phosphate dehydrogenase (NAD+): Gpdh1 (115445402).
* Glycerone phosphate => Acylglycerone phosphate. Acyl-CoA + Glycerone phosphate <=> CoA + Acylglycerone phosphate (R01013, EC 2.3.1.42). Catalysed by glyceronephosphate O-acyltransferase: Dhap-at (115449128), 119191553.
* 1-Acyl-sn-glycerol 3-phosphate => Phosphatidate. Phosphatidate + CoA <=> 1-Acyl-sn-glycerol 3-phosphate + Acyl-CoA (R02241, EC 2.3.1.51). Catalysed by lysophosphatidate acyltransferase: 115441878, Agpat1 (115452377), 115441869; lysocardiolipin and lysophospholipid acyltransferase: 115445621; lysophospholipid acyltransferase 1/2: oys (115451875); lysophosphatidic acid acyltransferase / lysophosphatidylinositol acyltransferase: 115441080.
* sn-Glycerol 3-phosphate <=> Glycerone phosphate. sn-Glycerol 3-phosphate + FAD <=> Glycerone phosphate + FADH2 (R00848, EC 1.1.5.3). Catalysed by glycerol-3-phosphate dehydrogenase: Gpo1 (115443682).
* sn-Glycerol 3-phosphate => 1-Acyl-sn-glycerol 3-phosphate. sn-Glycerol 3-phosphate + Acyl-CoA <=> 1-Acyl-sn-glycerol 3-phosphate + CoA (R00851, EC 2.3.1.15). Catalysed by glycerol-3-phosphate O-acyltransferase 1/2: mino (115444265); glycerol-3-phosphate O-acyltransferase 3/4: Gpat4 (115451442).
* Phosphatidylcholine => Phosphatidylserine. Phosphatidylcholine + L-Serine <=> Phosphatidylserine + Choline (R07377). Catalysed by phosphatidylserine synthase 1: l(3)77CDf (115441030).
* 2-Acyl-sn-glycero-3-phosphocholine => sn-Glycero-3-phosphocholine. 2-Acyl-sn-glycero-3-phosphocholine + H2O <=> sn-Glycero-3-phosphocholine + Fatty acid (R02747, EC 3.1.1.5). Catalysed by lysophospholipase II: Apt1 (115449475); phospholipase B1, membrane-associated: 115448137; lysophospholipid hydrolase: sws.
* Phosphatidylethanolamine => Phosphatidate. Phosphatidylethanolamine + H2O <=> Ethanolamine + Phosphatidate (R02051, EC 3.1.4.4). Catalysed by phospholipase D1/2: Pld; phospholipase D3/4: 115446182.
* Ethanolamine phosphate => Acetaldehyde. Ethanolamine phosphate + H2O <=> Acetaldehyde + Ammonia + Orthophosphate (R00748, EC 4.2.3.2). Catalysed by ethanolamine-phosphate phospho-lyase: 115445609.
* Ethanolamine phosphate => N-Methylethanolamine phosphate. S-Adenosyl-L-methionine + Ethanolamine phosphate <=> S-Adenosyl-L-homocysteine + N-Methylethanolamine phosphate (R02037, EC 2.1.1.103). Catalysed by phosphoethanolamine N-methyltransferase: 115454195.
* N-Methylethanolamine phosphate => Phosphodimethylethanolamine. S-Adenosyl-L-methionine + N-Methylethanolamine phosphate <=> S-Adenosyl-L-homocysteine + Phosphodimethylethanolamine (R06868, EC 2.1.1.103). Catalysed by phosphoethanolamine N-methyltransferase: 115454195.
* Phosphodimethylethanolamine => Choline phosphate. S-Adenosyl-L-methionine + Phosphodimethylethanolamine <=> S-Adenosyl-L-homocysteine + Choline phosphate (R06869, EC 2.1.1.103). Catalysed by phosphoethanolamine N-methyltransferase: 115454195.
* Phosphatidylethanolamine => 1-Acyl-sn-glycero-3-phosphoethanolamine. Phosphatidylethanolamine + H2O <=> 1-Acyl-sn-glycero-3-phosphoethanolamine + Fatty acid (R02053, EC 3.1.1.4). Catalysed by secretory phospholipase A2: 115452722, 119192173, GXIVsPLA2, 115456044, 115447473; phospholipase B1, membrane-associated: 115448137; calcium-independent phospholipase A2: iPLA2-VIA.
* 1-Acyl-sn-glycero-3-phosphoethanolamine => sn-Glycero-3-phosphoethanolamine. 1-Acyl-sn-glycero-3-phosphoethanolamine + H2O <=> Fatty acid + sn-Glycero-3-phosphoethanolamine (R03416, EC 3.1.1.5). Catalysed by phospholipase B1, membrane-associated: 115448137; lysophospholipid hydrolase: sws.
* sn-Glycero-3-phosphoethanolamine => Ethanolamine + sn-Glycerol 3-phosphate. sn-Glycero-3-phosphoethanolamine + H2O <=> Ethanolamine + sn-Glycerol 3-phosphate (R01470, EC 3.1.4.2, 3.1.4.46). Catalysed by glycerophosphoryl diester phosphodiesterase: Glpq; glycerophosphocholine phosphodiesterase GPCPD1: 115440996.
* 1-Acyl-sn-glycero-3-phosphoethanolamine => Phosphatidylethanolamine. Phosphatidylethanolamine + CoA <=> 1-Acyl-sn-glycero-3-phosphoethanolamine + Acyl-CoA (R04480, EC 2.3.1.23). Catalysed by lysophospholipid acyltransferase 5: nes; lysophospholipid acyltransferase 1/2: oys.
* 2-Acyl-sn-glycero-3-phosphoethanolamine => sn-Glycero-3-phosphoethanolamine. 2-Acyl-sn-glycero-3-phosphoethanolamine + H2O <=> Fatty acid + sn-Glycero-3-phosphoethanolamine (R03417, EC 3.1.1.5). Catalysed by lysophospholipase II: Apt1; phospholipase B1, membrane-associated: 115448137; lysophospholipid hydrolase: sws.
* CDP-diacylglycerol => Phosphatidylglycerophosphate. CDP-diacylglycerol + sn-Glycerol 3-phosphate <=> CMP + Phosphatidylglycerophosphate (R01801, EC 2.7.8.5). Catalysed by CDP-diacylglycerol---glycerol-3-phosphate 3-phosphatidyltransferase: PGS1 (115446315).
* CDP-diacylglycerol + Phosphatidylglycerol => Cardiolipin. Phosphatidylglycerol + CDP-diacylglycerol <=> Cardiolipin + CMP (R02030, EC 2.7.8.41). Catalysed by cardiolipin synthase (CMP-forming): CLS (115451112).
* Monolysocardiolipin => Cardiolipin. Acyl-CoA + Monolysocardiolipin <=> CoA + Cardiolipin (R09037, EC 2.3.1.-). Catalysed by monolysocardiolipin acyltransferase: Taz (115446211); lysocardiolipin and lysophospholipid acyltransferase: 115445621.
* CDP-diacylglycerol => 1-Phosphatidyl-D-myo-inositol. CDP-diacylglycerol + myo-Inositol <=> CMP + 1-Phosphatidyl-D-myo-inositol (R01802, EC 2.7.8.11). Catalysed by CDP-diacylglycerol--inositol 3-phosphatidyltransferase: 119192197, Pis (115450937).
* 1-Acylglycerophosphoinositol => 1-Phosphatidyl-D-myo-inositol. Acyl-CoA + 1-Acylglycerophosphoinositol <=> CoA + 1-Phosphatidyl-D-myo-inositol (R09034, EC 2.3.1.-). Catalysed by lysocardiolipin and lysophospholipid acyltransferase: 115445621; lysophospholipid acyltransferase 7: 115447625, frj (115451544); lysophosphatidic acid acyltransferase / lysophosphatidylinositol acyltransferase: 115441080.
* 1-Acyl-sn-glycero-3-phosphoserine => Phosphatidylserine. Acyl-CoA + 1-Acyl-sn-glycero-3-phosphoserine <=> CoA + Phosphatidylserine (R09035, EC 2.3.1.-). Catalysed by lysophospholipid acyltransferase 5: nes; lysophospholipid acyltransferase 1/2: oys.
* 1-Acyl-sn-glycero-3-phosphoglycerol => Phosphatidylglycerol. Acyl-CoA + 1-Acyl-sn-glycero-3-phosphoglycerol <=> CoA + Phosphatidylglycerol (R09036, EC 2.3.1.-). Catalysed by lysophosphatidylcholine acyltransferase / lyso-PAF acetyltransferase: LPCAT; lysocardiolipin and lysophospholipid acyltransferase: 115445621.

## Modules complete in this genome
* Phosphatidylcholine (PC) biosynthesis, choline => PC (M00090)
* Phosphatidylethanolamine (PE) biosynthesis, ethanolamine => PE (M00092)
